S-adenosyl-L-methionine biosynthesis in Tessaracoccus defluvii

Class: Amino-acid biosynthesis. Proteins placed by automatic annotation (unreviewed entries).

Sub-pathway: S-adenosyl-L-methionine from L-methionine
Step 1 of 1: methionine adenosyltransferase (EC 2.5.1.6). Genes: metK (H9L22_05250, A0A7H0H8B1)
  L-methionine + ATP + H2O = S-adenosyl-L-methionine + phosphate + diphosphate [RHEA:21080]
